MapMan bin: RNA biosynthesis > transcriptional regulation > C2C2 transcription factor superfamily > transcription factor (DOF)
Species: Punica granatum
Database: MapMan bin assignment (PLAZA 5.0)
Identifier: 15.5.1.5
Parent bin: RNA biosynthesis > transcriptional regulation > C2C2 transcription factor superfamily

Genes assigned to this bin (28):
- PGR102G0380
- PGR004G0288
- PGR142G3784
- PGR044G1752
- PGR004G0329
- PGR142G1920
- PGR142G2780
- PGR004G1220
- PGR044G1882
- PGR102G0879
- PGR044G1768
- PGR083G2846
- PGR004G1352
- PGR119G1540
- PGR044G1685
- PGR031G3216
- PGR083G0064
- PGR042G3690
- PGR042G3605
- PGR083G1369
- PGR004G1734
- PGR004G1428
- PGR042G3577
- PGR119G0728
- PGR031G3891
- PGR142G1209
- PGR102G2245
- PGR042G2384
